Transport, Outer Membrane in Pseudarthrobacter sulfonivorans Ar51
Subsystem of EMBL GEMs Pseudarthrobacter sulfonivorans Ar51, a genome-scale metabolic model of Pseudarthrobacter sulfonivorans Ar51. It holds 14 reactions and 1 gene.
The model file names no subsystems; reactions are grouped by the subsystem or pathway that their identifiers have in BiGG, VMH, KEGG or MetaCyc, so a group may be only a fragment of its pathway.

- 2-Dehydro-D-gluconate [extracellular space] <-> 2-Dehydro-D-gluconate [periplasm]. Ketogluconate transport via diffusion  extracellular to periplasm, no gene assigned.
- 3-Oxoadipate [extracellular space] <-> 3-Oxoadipate [periplasm]. 3OXOADPt LPAREN ex RPAREN, no gene assigned.
- 4-Hydroxybenzaldehyde [extracellular space] <-> 4-Hydroxybenzaldehyde [periplasm]. 4-hydroxybenzaldehyde transport via diffusion (extracellular to periplasm), no gene assigned.
- Benzyl alcohol [periplasm] <-> Benzyl alcohol [extracellular space]. Benzyl alcohol transport via diffusion (extraorganism to periplasm), no gene assigned.
- Benzoate [extracellular space] <-> Benzoate [periplasm]. Benzoate transport via diffusion (extracellular to periplasm), no gene assigned.
- 4-Hydroxyphenylacetate [extracellular space] <-> 4-Hydroxyphenylacetate [periplasm]. 4-hydroxyphenylacetate transport via diffusion (extracellular to periplasm), encoded by WP_058930737.1.
- Isobutyrate [extracellular space] <-> Isobutyrate [periplasm]. Isobutyrate transport via diffusion (extracellular to periplasm), no gene assigned.
- Maltose [extracellular space] -> Maltose [periplasm]. MaltoseMaltotriose transport via diffusion (extracellular to periplasm) irreversible, no gene assigned.
- M-Xylene [extracellular space] <-> M-Xylene [periplasm]. Xylt1, no gene assigned.
- Protoheme [periplasm] -> Protoheme [extracellular space]. Protoheme transport irreversible out via diffusion (periplasm to extracellular), no gene assigned.
- P-methyltoluene [extracellular space] <-> P-methyltoluene [periplasm]. P Xylt1, no gene assigned.
- Tetradecanoate (n-C14:0) [extracellular space] -> Tetradecanoate (n-C14:0) [periplasm]. Tetradecanoate transport via facilitated irreversible diffusion (extracellular to periplasm), no gene assigned.
- Vanillin [extracellular space] <-> Vanillin [periplasm]. Vanillin transport via diffusion  extracellular to periplasm, no gene assigned.
- Vanillate [extracellular space] <-> Vanillate [periplasm]. Vanillate transport via diffusion  extracellular to periplasm, no gene assigned.